# Cell cycle organisation > organellar DNA replication > DNA primase and helicase (TWINKLE)

Organism: Aegilops tauschii
Source: MapMan bin assignment (PLAZA 5.0)

Genes assigned to this bin (1):
- AET7Gv21143200

Identifier: 13.5.2
Parent bin: Cell cycle organisation > organellar DNA replication
